Tricarboxylic acid cycle in Chryseobacterium cheonjiense

Class: Carbohydrate metabolism. Proteins placed by automatic annotation (unreviewed entries).

Sub-pathway: (S)-malate from fumarate
Step 1 of 1: fumarate hydratase (EC 4.2.1.2). Genes: fumC (HHL20_14115, A0A7Y0FJF0)
  (S)-malate = fumarate + H2O [RHEA:12460]

Sub-pathway: oxaloacetate from (S)-malate (quinone route)
Step 1 of 1: malate dehydrogenase (quinone) (EC 1.1.5.4). Genes: mqo (HHL20_17010, A0A7Y0FJX6)
  (S)-malate + a quinone = a quinol + oxaloacetate [RHEA:46012]

Sub-pathway: isocitrate from oxaloacetate
Step 1 of 2: citrate synthase (unknown stereospecificity) (EC 2.3.3.16); citrate (Si)-synthase (EC 2.3.3.1). Genes: HHL20_11225 (A0A7Y0A7I0)
  oxaloacetate + acetyl-CoA + H2O = citrate + CoA + H(+) [RHEA:16845]
Step 2 of 2: aconitate hydratase (EC 4.2.1.3). Genes: HHL20_14475 (A0A7Y0A8C8)
  citrate = D-threo-isocitrate [RHEA:10336]

Sub-pathway: succinate from succinyl-CoA (ligase route)
Step 1 of 1: succinate--CoA ligase (ADP-forming) (EC 6.2.1.5); succinate--CoA ligase (GDP-forming) (EC 6.2.1.4). Genes: sucD (HHL20_01560, A0A7Y0A3L5), sucC (HHL20_16370, A0A7Y0FK27)
  succinate + ATP + CoA = succinyl-CoA + ADP + phosphate [RHEA:17661]
  GTP + succinate + CoA = succinyl-CoA + GDP + phosphate [RHEA:22120]
